# Lipid metabolism > glycerolipid biosynthesis > cardiolipin

Organism: Amborella trichopoda
Source: MapMan bin assignment (PLAZA 5.0)

Lipid metabolism > glycerolipid biosynthesis > cardiolipin > cardiolipin synthase (1):
ATR0752G074

Lipid metabolism > glycerolipid biosynthesis > cardiolipin > cardiolipin deacylase (1):
- ATR0149G003

Identifier: 5.2.8
Parent bin: Lipid metabolism > glycerolipid biosynthesis
Child terms with annotated genes: Lipid metabolism > glycerolipid biosynthesis > cardiolipin > cardiolipin synthase (1); Lipid metabolism > glycerolipid biosynthesis > cardiolipin > cardiolipin deacylase (1)
